One subsystem of Gut microbiome atlas model msp_1886, a genome-scale metabolic model of Atopobiaceae sp1 (metagenomic species pangenome msp_1886): 7 reactions.
The model file names no subsystems; reactions are grouped by the subsystem or pathway that their identifiers have in BiGG, VMH, KEGG or MetaCyc, so a group may be only a fragment of its pathway.

- H+ + Oxalosuccinate => CO2 + 2-Oxoglutarate in the cytosol. Oxalosuccinate:NADP+ oxidoreductase (decarboxylating) (EC 1.1.1.42), no gene assigned.
- CoA + 2-Oxoglutarate + 2 Oxidizedferredoxin => CO2 + 2 H+ + Succinyl-CoA + 2 Reducedferredoxin in the cytosol. 2-oxoglutarate:ferredoxin oxidoreductase (decarboxylating) (EC 1.2.7.3), no gene assigned.
- ATP + Pyruvate + H2CO3 <=> ADP + Phosphate + Oxaloacetate + H+ in the cytosol. Pyruvate:carbon-dioxide ligase (ADP-forming) (EC 6.4.1.1), no gene assigned.
- H2O + Acetyl-CoA + Oxaloacetate => CoA + H+ + Citrate in the cytosol. Citrate oxaloacetate-lyase ((pro-3S)-CH2COO- -> acetyl-CoA) (EC 2.3.3.1, 2.3.3.3, 4.1.3.7), no gene assigned.
- L-Malate <=> H2O + Fumarate in the cytosol. (S)-Malate hydro-lyase (EC 4.2.1.2), no gene assigned.
- Succinate + Q <=> Fumarate + QH2 in the cytosol. Succinate:ubiquinone oxidoreductase (EC 1.3.5.1), no gene assigned.
- NADPH + H+ + Oxalosuccinate => NADP + Isocitrate in the cytosol. Isocitrate:NADP+ oxidoreductase (decarboxylating) (EC 1.1.1.42), no gene assigned.

Subsystem: Citrate cycle (TCA cycle)